Pathway: Teichoic acid biosynthesis - Yoonia vestfoldensis
KEGG pathway lvs00552
Organism: Yoonia vestfoldensis (Prokaryotes > Bacteria > Alphaproteobacteria > Yoonia)
Derived from the reference map by orthology, which does not show that the pathway is active here.
Class: Metabolism > Glycan biosynthesis and metabolism

[Reactions]
di-trans,poly-cis-Undecaprenyl diphosphate => di-trans,poly-cis-Undecaprenyl phosphate. di-trans,poly-cis-Undecaprenyl diphosphate + H2O <=> di-trans,poly-cis-Undecaprenyl phosphate + Orthophosphate (R05627, EC 3.6.1.27). Catalysed by undecaprenyl-diphosphatase: uppP (LOKVESSMR4R_03375).
